One subsystem of Gut microbiome atlas model msp_0590, a genome-scale metabolic model of unclassified Parabacteroides (metagenomic species pangenome msp_0590): 16 reactions.
The model file names no subsystems; reactions are grouped by the subsystem or pathway that their identifiers have in BiGG, VMH, KEGG or MetaCyc, so a group may be only a fragment of its pathway.

1. ATP:D-ribose 5-phosphotransferase, EC 2.7.1.15
   ATP + D-Ribose → ADP + ribose-5-phosphate  (cytosol)

2. ATP:D-ribose-5-phosphate pyrophosphotransferase, EC 2.7.6.1
   ATP + ribose-5-phosphate → AMP + PRPP  (cytosol)

3. D-Ribose-5-phosphate ketol-isomerase, EC 5.3.1.6
   ribose-5-phosphate ⇌ D-Ribulose5-phosphate  (cytosol)

4. D-arabino-3-Hexulose 6-phosphate formaldehyde-lyase, EC 4.1.2.-
   Formaldehyde + D-Ribulose5-phosphate → D-arabino-6-Phospho-hex-3-ulose  (cytosol)

5. 2-Deoxy-D-ribose-5-phosphate acetaldehyde-lyase, EC 4.1.2.4
   deoxyribose-5-phosphate ⇌ Acetaldehyde + Glyceraldehyde3-phosphate  (cytosol)

6. Sedoheptulose-7-phosphate:D-glyceraldehyde-3-phosphate, EC 2.2.1.1
   Glyceraldehyde3-phosphate + Sedoheptulose7-phosphate → ribose-5-phosphate + D-Xylulose5-phosphate  (cytosol)

7. Sedoheptulose-7-phosphate:D-glyceraldehyde-3-phosphate, EC 2.2.1.2
   Glyceraldehyde3-phosphate + Sedoheptulose7-phosphate ⇌ D-fructose-6-phosphate + D-Erythrose4-phosphate  (cytosol)

8. beta-D-Glucose:NAD+ 1-oxoreductase, EC 1.1.1.47
   NAD + beta-D-Glucose ⇌ NADH + H+ + Gluconolactone  (cytosol)

9. D-Glucono-1,5-lactone lactonohydrolase, EC 3.1.1.17
   H2O + Gluconolactone → H+ + GLCN  (cytosol)

10. beta-D-Glucose:NADP+ 1-oxoreductase, EC 1.1.1.47
   NADP + beta-D-Glucose ⇌ NADPH + H+ + Gluconolactone  (cytosol)

11. ATP:2-dehydro-3-deoxy-D-gluconate 6-phosphotransferase, EC 2.7.1.45
   ATP + 2-keto-3-deoxygluconate → ADP + 2-Keto-3-deoxy-6-phosphogluconate  (cytosol)

12. D-gluconate:NADP+ oxidoreductase, EC 1.1.1.215
   NADPH + H+ + 2-Dehydro-D-gluconate → NADP + GLCN  (cytosol)

13. 6-Phospho-D-glucono-1,5-lactone lactonohydrolase, EC 3.1.1.31
   H2O + 6-phospho-D-glucono-1-5-lactone → H+ + 6-Phospho-D-gluconate  (cytosol)

14. Deoxyribokinase, EC 2.7.1.15
   ADP + deoxyribose-5-phosphate ⇌ ATP + Thyminose  (cytosol)

15. D-glucose:ubiquinone oxidoreductase, EC 1.1.5.2
   D-Glucose + Q → Gluconolactone + QH2  (cytosol)

16. glycerate kinase, EC 2.7.1.31
   ATP + Glycerate → ADP + 2-Phospho-D-glycerate  (cytosol)

Subsystem: Pentose phosphate pathway